Pathway: Two-component system - Geobacter sp. M21
KEGG pathway gem02020
Organism: Geobacter sp. M21 (Prokaryotes > Bacteria > Thermodesulfobacteriota > Geobacter)
The steps and any description are KEGG's general ones. This genome's genes are matched to them by orthology.
Class: Environmental Information Processing > Signal transduction

## Interactions and regulation (reference wiring, genes placed by orthology)
  Key: -> activation, -| inhibition, => induced expression, =| repressed expression, --- binding, -+- dissociation, ..> indirect effect, -/- lost interaction, ... state change.
  Orthophosphate is linked to GM21_1272 [phoR] (relation type not given)
  GM21_1272 [phoR] -> GM21_1271 [phoB]/GM21_2513 [phoB] (phosphorylation)
  Copper is linked to GM21_3530 [cusS]/GM21_3721 [cusS] (relation type not given)
  GM21_3530 [cusS]/GM21_3721 [cusS] -> GM21_3531 [cusR]/GM21_3720 [cusR] (phosphorylation)
  GM21_3531 [cusR]/GM21_3720 [cusR] => GM21_2056 [cusC]; GM21_2057 [cusB]; GM21_2058 [cusA]
  GM21_0952 [baeS] -> GM21_0951 [baeR] (phosphorylation)
  Potassium cation -> GM21_3123 [kdpD]
  GM21_3123 [kdpD] -> GM21_3122 [kdpE] (phosphorylation)
  GM21_2333 [glnD] -> GM21_1183 [glnB]/GM21_2709 [glnB]
  GM21_1183 [glnB]/GM21_2709 [glnB] -> GM21_1404 [glnL]
  GM21_1404 [glnL] -> GM21_1810 [glnG] (phosphorylation)
  GM21_1810 [glnG] => GM21_1182 [glnA]/GM21_1184 [glnA]
  Zinc cation/Lead is linked to GM21_2061 [zraS]/GM21_3168 [zraS]/GM21_4097 [zraS] (relation type not given)
  GM21_2061 [zraS]/GM21_3168 [zraS]/GM21_4097 [zraS] -> GM21_0287 [zraR]/GM21_0396 [zraR]/GM21_2828 [zraR] (phosphorylation)
  Nitrogen is linked to GM21_1404 [glnL] and GM21_3361 [ntrY] (relation type not given)
  GM21_3361 [ntrY] -> GM21_0962 [ntrX] (phosphorylation)
  GM21_1577 [atoC] group (GM21_1577 [atoC], GM21_1698 [atoC], GM21_2062 [atoC], GM21_2682 [atoC], GM21_3098 [atoC]) => GM21_1378 [ACAT]/GM21_2794 [ACAT]
  Succinate/(S)-Malate/L-Aspartate is linked to GM21_2100 [dctB]/GM21_2829 [dctB] (relation type not given)
  GM21_1634 [pilS] -> the complex of GM21_1635 [pilR] + GM21_3390 [rpoN] (phosphorylation)
  the complex of GM21_1635 [pilR] + GM21_3390 [rpoN] => GM21_1636 [pilA]
  the complex of GM21_0636 [cheA] group (GM21_0636 [cheA], GM21_0755 [cheA], GM21_1282 [cheA], GM21_1836 [cheA], GM21_2192 [cheA], GM21_2359 [cheA], GM21_2619 [cheA], GM21_3215 [cheA], GM21_4026 [cheA]) + GM21_0039 [mcp] group (GM21_0039 [mcp], GM21_0213 [mcp], GM21_0365 [mcp], GM21_0484 [mcp], GM21_0525 [mcp], GM21_0639 [mcp], GM21_0949 [mcp], GM21_0950 [mcp], GM21_1105 [mcp], GM21_1108 [mcp], GM21_1280 [mcp], GM21_1294 [mcp], GM21_1359 [mcp], GM21_1366 [mcp], GM21_2326 [mcp], GM21_2421 [mcp], GM21_2772 [mcp], GM21_3217 [mcp], GM21_3345 [mcp], GM21_3453 [mcp], GM21_3709 [mcp], GM21_3719 [mcp]) + GM21_0638 [cheW] group (GM21_0638 [cheW], GM21_0757 [cheW], GM21_0759 [cheW], GM21_1106 [cheW], GM21_1838 [cheW], GM21_1993 [cheW], GM21_2188 [cheW], GM21_2190 [cheW], GM21_2361 [cheW], GM21_3216 [cheW], GM21_3975 [cheW], GM21_4025 [cheW]) -> GM21_0355 [cheY] group (GM21_0355 [cheY], GM21_0637 [cheY], GM21_0754 [cheY], GM21_0765 [cheY], GM21_1289 [cheY], GM21_1975 [cheY], GM21_1982 [cheY], GM21_2620 [cheY], GM21_2886 [cheY], GM21_3929 [cheY]); GM21_0763 [cheB] group (GM21_0763 [cheB], GM21_1835 [cheB], GM21_2193 [cheB], GM21_2358 [cheB], GM21_2616 [cheB], GM21_3220 [cheB], GM21_4029 [cheB]); GM21_0724 [cheV] (phosphorylation)
  GM21_0763 [cheB] group -| GM21_0039 [mcp] group (demethylation)
  GM21_0640 [cheR] group (GM21_0640 [cheR], GM21_0762 [cheR], GM21_1278 [cheR], GM21_1839 [cheR], GM21_2189 [cheR], GM21_2362 [cheR], GM21_2618 [cheR], GM21_3218 [cheR], GM21_4027 [cheR]) -> GM21_0039 [mcp] group (methylation)
  GM21_0784 [flgM]/GM21_2908 [flgM]/GM21_3841 [flgM] -| GM21_3848 [fliA]

## Genes
  GM21_1272: PAS/PAC sensor signal transduction histidine kinase [K07636; EC 2.7.13.3]
  GM21_1271: two component transcriptional regulator, winged helix family [K07657]
  GM21_2513: two component transcriptional regulator, winged helix family [K07657]
  GM21_0660: extracellular solute-binding protein, family 1 [K02040]
  GM21_0661: extracellular solute-binding protein, family 1 [K02040]
  GM21_2507: phosphate ABC transporter, periplasmic phosphate-binding protein [K02040]
  GM21_2512: phosphate ABC transporter, periplasmic phosphate-binding protein [K02040]
  GM21_0228: protease Do [K04771; EC 3.4.21.107]
  GM21_3457: protease Do [K04771; EC 3.4.21.107]
  GM21_0952: histidine kinase [K07642; EC 2.7.13.3]
  GM21_0951: two component transcriptional regulator, winged helix family [K07664]
  GM21_3530: heavy metal sensor signal transduction histidine kinase [K07644; EC 2.7.13.3]
  GM21_3721: heavy metal sensor signal transduction histidine kinase [K07644; EC 2.7.13.3]
  GM21_3531: two component transcriptional regulator, winged helix family [K07665]
  GM21_3720: two component heavy metal response transcriptional regulator, winged helix family [K07665]
  GM21_2056: outer membrane efflux protein [K07796]
  GM21_2057: efflux transporter, RND family, MFP subunit [K07798]
  GM21_2058: heavy metal efflux pump, CzcA family [K07787]
  GM21_0087: flagellin domain protein [K02406]
  GM21_2486: flagellin domain protein [K02406]
  GM21_3830: flagellin domain protein [K02406]
  GM21_4085: flagellin domain protein [K02406]
  GM21_3848: RNA polymerase, sigma 28 subunit, FliA/WhiG [K02405]
  GM21_3836: MotA/TolQ/ExbB proton channel [K02556]
  GM21_3123: histidine kinase [K07646; EC 2.7.13.3]
  GM21_3122: two component transcriptional regulator, winged helix family [K07667]
  GM21_0008: PAS/PAC sensor signal transduction histidine kinase [K07652; EC 2.7.13.3]
  GM21_2941: histidine kinase [K07652; EC 2.7.13.3]
  GM21_0001: chromosomal replication initiator protein DnaA [K02313]
  GM21_0929: Chromosomal replication initiator DnaA [K02313]
  GM21_3947: citrate lyase ligase [K01910; EC 6.2.1.22]
  GM21_3946: citrate lyase acyl carrier protein [K01646]
  GM21_3944: Citrate (pro-3S)-lyase [K01644; EC 4.1.3.34]
  GM21_3943: citrate lyase, alpha subunit [K01643; EC 2.8.3.10]
  GM21_3942: Apo-citrate lyase phosphoribosyl-dephospho-CoA transferase [K05964; EC 2.7.7.61]
  GM21_1304: anaerobic c4-dicarboxylate antiporter, Dcu family [K07792]
  GM21_3142: major facilitator superfamily MFS_1 [K08177]
  GM21_1955: formate dehydrogenase, alpha subunit [K08348; EC 1.17.5.3]
  GM21_3202: conserved hypothetical protein [K02651]
  GM21_3203: Flp pilus assembly protein CpaB [K02279]
  GM21_3204: type II and III secretion system protein [K02280]
  GM21_3205: response regulator receiver protein [K02282]
  GM21_3206: type II secretion system protein E [K02283; EC 7.4.2.8]
  GM21_3207: type II secretion system protein [K12510]
  GM21_3208: type II secretion system protein [K12511]
  GM21_2333: UTP-GlnB uridylyltransferase, GlnD [K00990; EC 2.7.7.59]
  GM21_1183: nitrogen regulatory protein P-II [K04751]
  GM21_2709: nitrogen regulatory protein P-II [K04751]
  GM21_1404: signal transduction histidine kinase, nitrogen specific, NtrB [K07708; EC 2.7.13.3]
  GM21_1810: two component, sigma54 specific, transcriptional regulator, Fis family [K07712]
  GM21_1182: glutamine synthetase catalytic region [K01915; EC 6.3.1.2]
  GM21_1184: glutamine synthetase, type I [K01915; EC 6.3.1.2]
  GM21_3361: PAS/PAC sensor signal transduction histidine kinase [K13598; EC 2.7.13.3]
  GM21_0962: two component, sigma54 specific, transcriptional regulator, Fis family [K13599]
  GM21_2061: histidine kinase [K07709; EC 2.7.13.3]
  GM21_3168: histidine kinase [K07709; EC 2.7.13.3]
  GM21_4097: GAF sensor signal transduction histidine kinase [K07709; EC 2.7.13.3]
  GM21_0287: Sigma 54 interacting domain protein [K07713]
  GM21_0396: two component, sigma54 specific, transcriptional regulator, Fis family [K07713]
  GM21_2828: two component, sigma54 specific, transcriptional regulator, Fis family [K07713]
  GM21_1577: two component, sigma54 specific, transcriptional regulator, Fis family [K07714]
  GM21_1698: two component, sigma54 specific, transcriptional regulator, Fis family [K07714]
  GM21_2062: two component, sigma54 specific, transcriptional regulator, Fis family [K07714]
  GM21_2682: two component, sigma54 specific, transcriptional regulator, Fis family [K07714]
  GM21_3098: two component, sigma54 specific, transcriptional regulator, Fis family [K07714]
  GM21_1378: acetyl-CoA acetyltransferase [K00626; EC 2.3.1.9]
  GM21_2794: acetyl-CoA acetyltransferase [K00626; EC 2.3.1.9]
  GM21_2100: GAF sensor signal transduction histidine kinase [K10125; EC 2.7.13.3]
  GM21_2829: histidine kinase [K10125; EC 2.7.13.3]
  GM21_1039: sodium:dicarboxylate symporter [K11103]
  GM21_1634: signal transduction histidine kinase, nitrogen specific, NtrB [K02668; EC 2.7.13.3]
  GM21_1635: two component, sigma54 specific, transcriptional regulator, Fis family [K02667]
  GM21_3390: RNA polymerase, sigma 54 subunit, RpoN [K03092]
  GM21_1636: pilin domain-containing protein [K02650]
  GM21_1123: hydrogenase (NiFe) small subunit HydA [K06282; EC 1.12.99.6]
  GM21_2914: hydrogenase (NiFe) small subunit HydA [K06282; EC 1.12.99.6]
  GM21_1126: Cytochrome-c3 hydrogenase [K06281; EC 1.12.99.6]
  GM21_2915: nickel-dependent hydrogenase large subunit [K06281; EC 1.12.99.6]
  GM21_2916: cytochrome B561 [K03620]
  GM21_0640: MCP methyltransferase, CheR-type [K00575; EC 2.1.1.80]
  GM21_0762: MCP methyltransferase, CheR-type [K00575; EC 2.1.1.80]
  GM21_1278: MCP methyltransferase, CheR-type [K00575; EC 2.1.1.80]
  GM21_1839: MCP methyltransferase, CheR-type with Tpr repeats [K00575; EC 2.1.1.80]
  GM21_2189: MCP methyltransferase, CheR-type with Tpr repeats [K00575; EC 2.1.1.80]
  GM21_2362: MCP methyltransferase, CheR-type [K00575; EC 2.1.1.80]
  GM21_2618: MCP methyltransferase, CheR-type [K00575; EC 2.1.1.80]
  GM21_3218: MCP methyltransferase, CheR-type [K00575; EC 2.1.1.80]
  GM21_4027: MCP methyltransferase, CheR-type [K00575; EC 2.1.1.80]
  GM21_0039: methyl-accepting chemotaxis sensory transducer [K03406]
  GM21_0213: methyl-accepting chemotaxis sensory transducer [K03406]
  GM21_0365: methyl-accepting chemotaxis sensory transducer [K03406]
  GM21_0484: methyl-accepting chemotaxis sensory transducer [K03406]
  GM21_0525: methyl-accepting chemotaxis sensory transducer with Cache sensor [K03406]
  GM21_0639: methyl-accepting chemotaxis sensory transducer [K03406]
  GM21_0949: methyl-accepting chemotaxis sensory transducer [K03406]
  GM21_0950: methyl-accepting chemotaxis sensory transducer [K03406]
  GM21_1105: methyl-accepting chemotaxis sensory transducer [K03406]
  GM21_1108: methyl-accepting chemotaxis sensory transducer [K03406]
  GM21_1280: methyl-accepting chemotaxis sensory transducer [K03406]
  GM21_1294: methyl-accepting chemotaxis sensory transducer [K03406]
  GM21_1359: methyl-accepting chemotaxis sensory transducer [K03406]
  GM21_1366: methyl-accepting chemotaxis sensory transducer with Cache sensor [K03406]
  GM21_2326: methyl-accepting chemotaxis sensory transducer [K03406]
  GM21_2421: methyl-accepting chemotaxis sensory transducer [K03406]
  GM21_2772: methyl-accepting chemotaxis sensory transducer [K03406]
  GM21_3217: methyl-accepting chemotaxis sensory transducer with Cache sensor [K03406]
  GM21_3345: methyl-accepting chemotaxis sensory transducer [K03406]
  GM21_3453: methyl-accepting chemotaxis sensory transducer [K03406]
  GM21_3709: methyl-accepting chemotaxis sensory transducer with Cache sensor [K03406]
  GM21_3719: methyl-accepting chemotaxis sensory transducer [K03406]
  GM21_0638: CheW protein [K03408]
  GM21_0757: CheW protein [K03408]
  GM21_0759: CheW protein [K03408]
  GM21_1106: CheW protein [K03408]
  GM21_1838: CheW protein [K03408]
  GM21_1993: CheW protein [K03408]
  GM21_2188: CheW protein [K03408]
  GM21_2190: CheW protein [K03408]
  GM21_2361: CheW protein [K03408]
  GM21_3216: CheW protein [K03408]
  GM21_3975: CheW protein [K03408]
  GM21_4025: CheW protein [K03408]
  GM21_0636: CheA signal transduction histidine kinase [K03407; EC 2.7.13.3]
  GM21_0755: CheA signal transduction histidine kinase [K03407; EC 2.7.13.3]
  GM21_1282: CheA signal transduction histidine kinase [K03407; EC 2.7.13.3]
  GM21_1836: CheA signal transduction histidine kinase [K03407; EC 2.7.13.3]
  GM21_2192: CheA signal transduction histidine kinase [K03407; EC 2.7.13.3]
  GM21_2359: CheA signal transduction histidine kinase [K03407; EC 2.7.13.3]
  GM21_2619: CheA signal transduction histidine kinase [K03407; EC 2.7.13.3]
  GM21_3215: CheA signal transduction histidine kinase [K03407; EC 2.7.13.3]
  GM21_4026: CheA signal transduction histidine kinase [K03407; EC 2.7.13.3]
  GM21_0355: response regulator receiver protein [K03413]
  GM21_0637: response regulator receiver protein [K03413]
  GM21_0754: response regulator receiver protein [K03413]
  GM21_0765: response regulator receiver protein [K03413]
  GM21_1289: response regulator receiver protein [K03413]
  GM21_1975: response regulator receiver protein [K03413]
  GM21_1982: response regulator receiver protein [K03413]
  GM21_2620: response regulator receiver protein [K03413]
  GM21_2886: response regulator receiver protein [K03413]
  GM21_3929: response regulator receiver protein [K03413]
  GM21_0763: response regulator receiver modulated CheB methylesterase [K03412; EC 3.1.1.61, 3.5.1.44]
  GM21_1835: response regulator receiver modulated CheB methylesterase [K03412; EC 3.1.1.61, 3.5.1.44]
  GM21_2193: response regulator receiver modulated CheB methylesterase [K03412; EC 3.1.1.61, 3.5.1.44]
  GM21_2358: response regulator receiver modulated CheB methylesterase [K03412; EC 3.1.1.61, 3.5.1.44]
  GM21_2616: response regulator receiver modulated CheB methylesterase [K03412; EC 3.1.1.61, 3.5.1.44]
  GM21_3220: response regulator receiver modulated CheB methylesterase [K03412; EC 3.1.1.61, 3.5.1.44]
  GM21_4029: response regulator receiver modulated CheB methylesterase [K03412; EC 3.1.1.61, 3.5.1.44]
  GM21_0724: response regulator receiver modulated CheW protein [K03415]
  GM21_0533: PAS/PAC sensor hybrid histidine kinase [K13587; EC 2.7.13.3]
  GM21_1075: PAS/PAC sensor hybrid histidine kinase [K13587; EC 2.7.13.3]
  GM21_1432: PAS/PAC sensor hybrid histidine kinase [K13587; EC 2.7.13.3]
  GM21_1801: PAS/PAC sensor hybrid histidine kinase [K13587; EC 2.7.13.3]
  GM21_2068: PAS/PAC sensor hybrid histidine kinase [K13587; EC 2.7.13.3]
  GM21_2747: PAS/PAC sensor hybrid histidine kinase [K13587; EC 2.7.13.3]
  GM21_1576: TRAP dicarboxylate transporter, DctP subunit [K11688]
  GM21_1575: Tripartite ATP-independent periplasmic transporter DctQ component [K11689]
  GM21_1574: TRAP dicarboxylate transporter, DctM subunit [K11690]
  GM21_1866: putative transcriptional regulator, Crp/Fnr family [K10914]
  GM21_3198: transcriptional regulator, Crp/Fnr family [K10914]
  GM21_3174: Cytochrome b/b6 domain protein [K00412]
  GM21_0102: Cytochrome-c oxidase [K00404; EC 7.1.1.9]
  GM21_3040: cytochrome c oxidase subunit I [K00404; EC 7.1.1.9]
  GM21_0101: cytochrome C oxidase mono-heme subunit/FixO [K00405]
  GM21_3041: cytochrome c oxidase, cbb3-type, subunit II [K00405]
  GM21_2203: cytochrome bd ubiquinol oxidase subunit I [K00425; EC 7.1.1.7]
  GM21_3014: cytochrome bd ubiquinol oxidase subunit I [K00425; EC 7.1.1.7]
  GM21_2202: cytochrome bd ubiquinol oxidase subunit II [K00426; EC 7.1.1.7]
  GM21_3013: cytochrome d ubiquinol oxidase, subunit II [K00426; EC 7.1.1.7]
  GM21_0831: outer membrane efflux protein [K12340]
  GM21_1606: outer membrane efflux protein [K12340]
  GM21_2027: outer membrane efflux protein [K12340]
  GM21_3937: outer membrane efflux protein [K12340]
  GM21_2478: polysaccharide export protein, PEP-CTERM sytem-associated [K01991]
  GM21_1841: UDP-N-acetylglucosamine 2-epimerase [K01791; EC 5.1.3.14]
  GM21_3450: Hpt sensor hybrid histidine kinase [K20974; EC 2.7.13.3]
  GM21_0784: anti-sigma-28 factor, FlgM [K02398]
  GM21_2908: Anti-sigma-28 factor FlgM family protein [K02398]
  GM21_3841: Anti-sigma-28 factor FlgM family protein [K02398]
